Organism: Ignavibacterium album JCM 16511. Proteins placed by automatic annotation (unreviewed entries).

Sub-pathway: CMP-3-deoxy-D-manno-octulosonate from 3-deoxy-D-manno-octulosonate and CTP
Step 1 of 1: 3-deoxy-manno-octulosonate cytidylyltransferase (EC 2.7.7.38). Genes: kdsB (IALB_2043, I0AL91)
  3-deoxy-alpha-D-manno-oct-2-ulosonate + CTP = CMP-3-deoxy-beta-D-manno-octulosonate + diphosphate [RHEA:23448]

Pathway: CMP-3-deoxy-D-manno-octulosonate biosynthesis (nucleotide-sugar biosynthesis) in Ignavibacterium album JCM 16511.
